Organism: Acer truncatum
Source: MapMan bin assignment (PLAZA 5.0)

Genes assigned to this bin (4):
Atru.chr12.761 Atru.chr12.785 Atru.chr2.1290 Atru.chr3.3614

MapMan bin: Protein homeostasis > ubiquitin-proteasome system > ubiquitin-fold protein conjugation > HUB conjugation > ubiquitin-fold protein (HUB)
Identifier: 19.2.2.4.1
Parent bin: Protein homeostasis > ubiquitin-proteasome system > ubiquitin-fold protein conjugation > HUB conjugation
